Photosynthesis > CAM/C4 photosynthesis
Marchantia polymorpha, MapMan bin assignment (PLAZA 5.0)

Identifier: 1.4
Parent bin: Photosynthesis
Child terms with annotated genes: Photosynthesis > CAM/C4 photosynthesis > phosphoenolpyruvate (PEP) carboxylase activity (3); Photosynthesis > CAM/C4 photosynthesis > NAD-dependent malate dehydrogenase (1)

Photosynthesis > CAM/C4 photosynthesis > phosphoenolpyruvate (PEP) carboxylase activity (3):
Mapoly0014s0093, Mapoly0030s0078, Mapoly0033s0016

Photosynthesis > CAM/C4 photosynthesis > NAD-dependent malate dehydrogenase (1):
- Mapoly0206s0010
